Organism: Paramagnetospirillum caucaseum. Proteins placed by automatic annotation (unreviewed entries).

Sub-pathway: glutathione from L-cysteine and L-glutamate
Step 2 of 2: glutathione synthase (EC 6.3.2.3). Genes: gshB (H261_08298, M3ACE1)
  gamma-L-glutamyl-L-cysteine + glycine + ATP = glutathione + ADP + phosphate + H(+) [RHEA:13557]

Pathway: glutathione biosynthesis (sulfur metabolism) in Paramagnetospirillum caucaseum.
